L-cysteine biosynthesis in Sphingomonas lacunae

Class: Amino-acid biosynthesis. Proteins placed by automatic annotation (unreviewed entries).

Sub-pathway: L-cysteine from L-serine
Step 2 of 2: cysteine synthase (EC 2.5.1.47). Genes: cysK (GV829_11940, A0A6M4AVF9)
  O-acetyl-L-serine + hydrogen sulfide = L-cysteine + acetate [RHEA:14829]
